Tetrahydrofolate interconversion in Pseudotabrizicola algicola

Class: One-carbon metabolism. Proteins placed by automatic annotation (unreviewed entries).

Member: glycine hydroxymethyltransferase (EC 2.1.2.1); D-alanine 2-hydroxymethyltransferase (EC 2.1.2.7). Genes: glyA (G3572_12665, A0A6B3RVG8)
  (6R)-5,10-methylene-5,6,7,8-tetrahydrofolate + glycine + H2O = (6S)-5,6,7,8-tetrahydrofolate + L-serine [RHEA:15481]
  (6R)-5,10-methylene-5,6,7,8-tetrahydrofolate + D-alanine + H2O = 2-methylserine + (6S)-5,6,7,8-tetrahydrofolate [RHEA:10064]
Member: methylenetetrahydrofolate reductase (NADH) (EC 1.5.1.54); methylenetetrahydrofolate reductase [NAD(P)H] (EC 1.5.1.20). Genes: metF (G3572_20225, A0A6B3RSN3)
  (6S)-5-methyl-5,6,7,8-tetrahydrofolate + NAD(+) = (6R)-5,10-methylene-5,6,7,8-tetrahydrofolate + NADH + H(+) [RHEA:19821]
Member: formate--tetrahydrofolate ligase (EC 6.3.4.3). Genes: fhs (G3572_16615, A0A6B3RNY2)
  (6S)-5,6,7,8-tetrahydrofolate + formate + ATP = (6R)-10-formyltetrahydrofolate + ADP + phosphate [RHEA:20221]
Member: methenyltetrahydrofolate cyclohydrolase (EC 3.5.4.9); methylenetetrahydrofolate dehydrogenase (NADP(+)) (EC 1.5.1.5). Genes: folD (G3572_16605, A0A6B3RXH2)
  (6R)-5,10-methenyltetrahydrofolate + H2O = (6R)-10-formyltetrahydrofolate + H(+) [RHEA:23700]
  (6R)-5,10-methylene-5,6,7,8-tetrahydrofolate + NADP(+) = (6R)-5,10-methenyltetrahydrofolate + NADPH [RHEA:22812]
